Organism: Xenopus tropicalis

Receptors in cell-cell communication lists:
lrp2: listed by ConnectomeDB2025; inferred from the human pair; PMID 18194670

Ligand: gc